Organism: Physcomitrium patens
Source: MapMan bin assignment (MapMan 3, cosmoss V1.6)

Alkylthiohydroximate C-S lyase (1):
Pp1s121_161V6.1

MapMan bin: secondary metabolism > sulfur-containing > glucosinolates > synthesis > shared
Identifier: 16.5.1.1.4
Parent bin: secondary metabolism > sulfur-containing > glucosinolates > synthesis
Child terms with annotated genes: secondary metabolism > sulfur-containing > glucosinolates > synthesis > shared > alkylthiohydroximate C-S lyase (1)
